# RNA biosynthesis > transcriptional regulation > Homeobox  transcription factor superfamily > transcription factor (NDX)

Organism: Glycine max
Source: MapMan bin assignment (MapMan store resource 533)

Genes assigned to this bin (2):
- LOC100781915 (nodulin homeobox)
- LOC547668 (nodulin homeobox)

Identifier: 15.5.3.11
Parent bin: RNA biosynthesis > transcriptional regulation > Homeobox  transcription factor superfamily
